One subsystem of 16bestgem Desmarestia herbacea MALE, a genome-scale metabolic model of Desmarestia herbacea: 4 reactions and 9 genes.

- L-kynurenine + dioxygen + NADPH + H+ → 3-hydroxy-L-kynurenine + H2O + NADP+ in the cytosol. Kynurenine 3-monooxygenase, encoded by (D_herbacea_M_contig32_8555_1) or (D_herbacea_M_contig104_602_1) or (D_herbacea_M_contig103_537_1) or (D_herbacea_M_contig69_14023_1) or (D_herbacea_M_contig39_9868_1) or (D_herbacea_M_contig263_7092_1) or (D_herbacea_M_contig112_1102_1) or (D_herbacea_M_contig487_11595_1).
- 4-(2-aminophenyl)-2,4-dioxobutanoate → kynurenate + H2O + H+ in the cytosol. rxn02467, no gene assigned.
- 4-(2-amino-3-hydroxyphenyl)-2,4-dioxobutanoate → xanthurenate + H2O in the cytosol. rxn02780, no gene assigned.
- L-tryptophan + dioxygen → N-Formyl-L-kynurenine in the cytosol. D-tryptophan:oxygen 2,3-oxidoreductase (decyclizing), encoded by D_herbacea_M_contig96_16041_1.

Subsystem: L-tryptophan degradation XI (mammalian, via kynurenine)